# Protein homeostasis > ubiquitin-proteasome system > ubiquitin-fold protein conjugation > URM conjugation > ubiquitin-fold protein (URM1)

Organism: Oryza sativa Kitaake
Source: MapMan bin assignment (PLAZA 5.0)

Genes assigned to this bin (1):
- OsKitaake07g135000

Identifier: 19.2.2.7.1
Parent bin: Protein homeostasis > ubiquitin-proteasome system > ubiquitin-fold protein conjugation > URM conjugation
